Organism: Marinobacter psychrophilus. Proteins placed by automatic annotation (unreviewed entries).

Sub-pathway: glycine from L-serine
Step 1 of 1: glycine hydroxymethyltransferase (EC 2.1.2.1). Genes: glyA (ABA45_03700, A0A0H4HY80)
  (6R)-5,10-methylene-5,6,7,8-tetrahydrofolate + glycine + H2O = (6S)-5,6,7,8-tetrahydrofolate + L-serine [RHEA:15481]

Pathway: glycine biosynthesis (amino-acid biosynthesis) in Marinobacter psychrophilus.
